Carbohydrate-active enzymes of one genome, by CAZy family (locus or protein name [GenBank protein]).
Glycoside Hydrolases (GH) in 27 proteins; GlycosylTransferases (GT) in 25 proteins; Carbohydrate Esterases (CE) in 2 proteins; Carbohydrate-Binding Modules (CBM) in 7 proteins

GH1 (7): ACP27T_05855 [XRY49878.1]; ACP27T_06595 [XRY50022.1]; ACP27T_10990 (LacG) [XRY48183.1]; ACP27T_05690 [XRY49846.1]; ACP27T_02150 [XRY49191.1]; ACP27T_05860 [XRY49879.1]; ACP27T_03505 (AscB) [XRY49450.1]
GH4 (2): ACP27T_05980 [XRY49903.1]; ACP27T_05810 [XRY49869.1]
GH13 (2): ACP27T_04570 (TreC) [XRY49648.1]; ACP27T_00555 [XRY50125.1]
GH25 (1): ACP27T_05465 [XRY49801.1]
GH31 (1): ACP27T_13425 [XRY48637.1]
GH32 (2): ACP27T_14235 [XRY48769.1]; ACP27T_02675 [XRY49295.1]
GH35 (1): ACP27T_02390 [XRY49238.1]
GH73 (4): ACP27T_08890 [XRY47781.1]; ACP27T_13010 [XRY50211.1]; ACP27T_06530 [XRY50011.1]; ACP27T_01180 [XRY49012.1]
GH101 (1): ACP27T_09635 [XRY47922.1]
GH170 (2): ACP27T_01895 [XRY49142.1]; ACP27T_01330 [XRY49041.1]
GHnc (4): ACP27T_08490 [XRY47706.1]; ACP27T_05935 [XRY49894.1]; ACP27T_02265 [XRY49214.1]; ACP27T_08070 [XRY47627.1]
GT2 (9): ACP27T_03485 [XRY49446.1]; ACP27T_06005 [XRY49908.1]; ACP27T_10345 [XRY48058.1]; ACP27T_08985 [XRY47799.1]; ACP27T_09015 [XRY47805.1]; ACP27T_10060 [XRY48006.1]; ACP27T_06010 [XRY49909.1]; ACP27T_08955 [XRY47793.1]; ACP27T_03185 (PgaC) [XRY49389.1]
GT4 (6): ACP27T_08995 [XRY47801.1]; ACP27T_09040 [XRY47809.1]; ACP27T_09030 [XRY47808.1]; ACP27T_11345 (BshA) [XRY48247.1]; ACP27T_03360 (GtfA) [XRY49421.1]; ACP27T_05915 [XRY49890.1]
GT8 (1): ACP27T_03355 (GtfB) [XRY49420.1]
GT26 (1): ACP27T_08910 [XRY47784.1]
GT28 (2): ACP27T_11145 [XRY48214.1]; ACP27T_08695 [XRY47747.1]
GT51 (3): ACP27T_12745 [XRY48514.1]; ACP27T_11305 [XRY48239.1]; ACP27T_13685 (SgtB) [XRY48660.1]
GT119 (2): ACP27T_00110 [XRY48806.1]; ACP27T_09405 [XRY47877.1]
GTnc (1): ACP27T_10430 [XRY48075.1]
CE4 (1): ACP27T_03175 (IcaB) [XRY49387.1]
CE9 (1): ACP27T_13370 (NagA) [XRY48626.1]
CBM50 (3): ACP27T_11475 [XRY48272.1]; ACP27T_08210 [XRY47654.1]; ACP27T_07635 [XRY47541.1]
CBM50+CBM50 (3): ACP27T_01410 [XRY49057.1]; ACP27T_07320 [XRY47482.1]; ACP27T_00155 [XRY48815.1]
CBM50+CBM50+CBM50 (1): ACP27T_00515 [XRY48886.1]

This is Mammaliicoccus sciuri WT1781.